Acetyl-CoA biosynthesis in Neisseria musculi

Class: Metabolic intermediate biosynthesis. Proteins placed by automatic annotation (unreviewed entries).

Sub-pathway: acetyl-CoA from acetate
Step 1 of 2: acetate kinase (EC 2.7.2.1). Genes: ackA (H7A79_1054, A0A7H1MC37)
  acetate + ATP = acetyl phosphate + ADP [RHEA:11352]
